RNA processing > RNA 3'-end polyadenylation > poly(A) RNA polymerase regulatory protein
Ostreococcus lucimarinus, MapMan bin assignment (Mercator4 X4, Ensembl Plants 39)

Identifier: 16.2.2
Parent bin: RNA processing > RNA 3'-end polyadenylation

Genes assigned to this bin (1):
- OSTLU_7571 (hypothetical protein)
